One subsystem of KBase model GCF_000230735.2, a genome-scale metabolic model of Natrinema pellirubrum DSM 15624: 29 reactions and 25 genes.
The model file names no subsystems; reactions are grouped by the subsystem or pathway that their identifiers have in BiGG, VMH, KEGG or MetaCyc, so a group may be only a fragment of its pathway.

1. ATP:AMP phosphotransferase, EC 2.7.4.3
   ATP + AMP + H+ <=> 2 ADP  (cytosol)
   Genes: NATPE_RS04405
   KEGG R00127

2. 1-(5-Phospho-D-ribosyl)-5-amino-4-imidazolecarboxylate carboxy-lyase, EC 4.1.1.21
   H+ + 5'-Phosphoribosyl-4-carboxy-5-aminoimidazole => CO2 + AIR  (cytosol)
   Genes: (NATPE_RS14400 and NATPE_RS14410) or NATPE_RS14400 or NATPE_RS14410
   KEGG R04209

3. 2-(Formamido)-N1-(5-phosphoribosyl)acetamidine cyclo-ligase (ADP-forming), EC 6.3.3.1
   ATP + 5'-Phosphoribosylformylglycinamidine <=> ADP + Phosphate + H+ + AIR  (cytosol)
   Genes: purM [NATPE_RS11400]
   KEGG R04208

4. rxn04457
   5-Hydroxy-2-oxo-4-ureido-2,5-dihydro-1H-imidazole-5-carboxylate => CO2 + (R)-Allantoin  (cytosol)
   KEGG R06605

5. AMP:diphosphate phospho-D-ribosyltransferase, EC 2.4.2.7, 2.4.2.8
   PRPP + Adenine => PPi + AMP + H+  (cytosol)
   Genes: hpt [NATPE_RS14185] and hpt [NATPE_RS01725]
   KEGG R00190

6. 5-phosphoribosylamine:diphosphate phospho-alpha-D-ribosyltransferase (glutamate-amidating), EC 2.4.2.14
   H2O + L-Glutamine + PRPP => PPi + L-Glutamate + H+ + 5-Phosphoribosylamine  (cytosol)
   Genes: purF [NATPE_RS06710]
   KEGG R01072

7. 5-Phospho-D-ribosylamine:glycine ligase (ADP-forming), EC 6.3.4.13
   ATP + Glycine + 5-Phosphoribosylamine => ADP + Phosphate + H+ + GAR  (cytosol)
   Genes: purD [NATPE_RS11760]
   KEGG R04144

8. ATP:GDP phosphotransferase, EC 2.7.4.6
   ATP + GDP <=> ADP + GTP  (cytosol)
   Genes: ndk [NATPE_RS08205]
   KEGG R00330

9. IMP:L-aspartate ligase (GDP-forming), EC 6.3.4.4
   GTP + L-Aspartate + IMP => Phosphate + GDP + 2 H+ + Adenylosuccinate  (cytosol)
   Genes: NATPE_RS12970 and NATPE_RS12975
   KEGG R01135

10. N6-(1,2-dicarboxyethyl)AMP AMP-lyase (fumarate-forming), EC 4.3.2.2
   Adenylosuccinate <=> AMP + Fumarate  (cytosol)
   Genes: purB [NATPE_RS15175]
   KEGG R01083

11. 1-(5'-Phosphoribosyl)-5-amino-4-(N-succinocarboxamide)-imidazole AMP-lyase, EC 4.3.2.2
   SAICAR <=> H+ + Fumarate + AICAR  (cytosol)
   Genes: purB [NATPE_RS15175]
   KEGG R04559

12. 10-Formyltetrahydrofolate:5'-phosphoribosyl-5-amino-4-imidazolecarboxamide formyltransferase, EC 2.1.2.3
   10-Formyltetrahydrofolate + AICAR <=> Tetrahydrofolate + FAICAR  (cytosol)
   Genes: purH [NATPE_RS15170]
   KEGG R04560

13. IMP 1,2-hydrolase (decyclizing), EC 2.1.2.3, 3.5.4.10
   H2O + IMP <=> FAICAR  (cytosol)
   Genes: purH [NATPE_RS15170] or NATPE_RS18180
   KEGG R01127

14. GMP:diphosphate 5-phospho-alpha-D-ribosyltransferase, EC 2.4.2.22, 2.4.2.7, 2.4.2.8
   PRPP + Guanine => PPi + H+ + GMP  (cytosol)
   Genes: NATPE_RS14535
   KEGG R01229

15. ATP:GMP phosphotransferase, EC 2.7.4.8
   ATP + H+ + GMP => ADP + GDP  (cytosol)
   KEGG R00332

16. 1-(5-Phosphoribosyl)-5-amino-4-carboxyimidazole:L-aspartate ligase (ADP-forming), EC 6.3.2.6
   ATP + L-Aspartate + 5'-Phosphoribosyl-4-carboxy-5-aminoimidazole => ADP + Phosphate + H+ + SAICAR  (cytosol)
   Genes: NATPE_RS14800
   KEGG R04591

17. XMP:pyrophosphate phosphoribosyltransferase, EC 2.4.2.22, 2.4.2.8
   PRPP + XAN => PPi + H+ + XMP  (cytosol)
   Genes: NATPE_RS14535
   KEGG R02142

18. Xanthosine-5'-phosphate:L-glutamine amido-ligase (AMP-forming), EC 6.3.5.2
   H2O + ATP + L-Glutamine + XMP => PPi + AMP + L-Glutamate + 3 H+ + GMP  (cytosol)
   Genes: guaA [NATPE_RS15790]
   KEGG R01231

19. IMP:NAD+ oxidoreductase, EC 1.1.1.205
   H2O + NAD + IMP <=> NADH + H+ + XMP  (cytosol)
   Genes: NATPE_RS03310 and guaB [NATPE_RS10320]
   KEGG R01130

20. ATP:IDP phosphotransferase, EC 2.7.4.6
   ATP + IDP <=> ADP + ITP  (cytosol)
   Genes: ndk [NATPE_RS08205]
   KEGG R00722

21. ATP:dGDP phosphotransferase, EC 2.7.4.6
   ATP + dGDP <=> ADP + dGTP  (cytosol)
   Genes: ndk [NATPE_RS08205]
   KEGG R01857

22. ADPribose ribophosphohydrolase, EC 3.6.1.-, 3.6.1.13, 3.6.1.21
   H2O + ADPribose => AMP + 2 H+ + ribose-5-phosphate  (cytosol)
   Genes: NATPE_RS01170 and NATPE_RS15015
   KEGG R01054_C00117xC03736

23. ATP:sulfate adenylyltransferase, EC 2.7.7.4
   ATP + Sulfate <=> PPi + APS  (cytosol)
   Genes: NATPE_RS10040
   KEGG R00529

24. ATP diphosphate-lyase (cyclizing; 3',5'-cyclic-AMP-forming), EC 4.6.1.1
   ATP => PPi + H+ + cAMP  (cytosol)
   Genes: cyaB [NATPE_RS11650] or cyaB [NATPE_RS11650]
   KEGG R00089

25. ATP:dAMP phosphotransferase, EC 2.7.4.11, 2.7.4.3
   ATP + H+ + dAMP <=> ADP + dADP  (cytosol)
   Genes: NATPE_RS04405
   KEGG R01547

26. ATP:dADP phosphotransferase, EC 2.7.4.6
   ATP + dADP <=> ADP + dATP  (cytosol)
   Genes: ndk [NATPE_RS08205]
   KEGG R01137

27. 5'-Phosphoribosylformylglycinamide:L-glutamine amido-ligase (ADP-forming), EC 6.3.5.3
   H2O + ATP + L-Glutamine + N-Formyl-GAR => ADP + Phosphate + L-Glutamate + H+ + 5'-Phosphoribosylformylglycinamidine  (cytosol)
   Genes: purQ [NATPE_RS14840] and purL [NATPE_RS11240] and purS [NATPE_RS14835]
   KEGG R04463

28. 2'-Deoxyadenosine 5'-triphosphate:oxydized-thioredoxin 2'-oxidoreductase, EC 1.17.4.2
   ATP + trdrd => H2O + dATP + trdox  (cytosol)
   KEGG R02014

29. 2'-Deoxyguanosine 5'-triphosphate:oxydized-thioredoxin 2'-oxidoreductase, EC 1.17.4.2
   GTP + trdrd => H2O + dGTP + trdox  (cytosol)
   KEGG R02020

Subsystem: Purine metabolism